EMBL GEMs Tessaracoccus bendigoensis DSM 12906: Methylglyoxal Metabolism
Organism: Tessaracoccus bendigoensis DSM 12906
4 reactions and 6 genes.
The model file names no subsystems; reactions are grouped by the subsystem or pathway that their identifiers have in BiGG, VMH, KEGG or MetaCyc, so a group may be only a fragment of its pathway.

1. Methylglyoxal synthase, EC 4.2.3.3
   Dihydroxyacetone phosphate -> Methylglyoxal + Phosphate  (cytosol)
   Genes: WP_073189717.1 or WP_084189697.1 (can also be spontaneous)

2. Aldose reductase (methylglyoxal), EC 1.1.1.-
   H+ + Methylglyoxal + NADPH -> Acetol + NADP+  (cytosol)
   Genes: WP_073185773.1 or WP_073187507.1 or WP_073188872.1

3. Lactoylglutathione lyase, EC 4.4.1.5
   Reduced glutathione + Methylglyoxal -> (R)-S-Lactoylglutathione  (cytosol)

4. Hydroxyacylglutathione hydrolase, EC 3.1.2.6
   H2O + (R)-S-Lactoylglutathione -> Reduced glutathione + H+ + D-Lactate  (cytosol)
   Genes: WP_073186752.1